L-tryptophan degradation via pyruvate pathway in Thermosediminibacter oceani DSM 16646

Class: Amino-acid degradation. Proteins placed by automatic annotation (unreviewed entries).

Sub-pathway: indole and pyruvate from L-tryptophan
Step 1 of 1: tryptophanase (EC 4.1.99.1). Genes: tnaA (Toce_0634, D9S1X9)
  L-tryptophan + H2O = indole + pyruvate + NH4(+) [RHEA:19553]
